A KEGG organism pathway
Organism: Listeria marthii (Prokaryotes > Bacteria > Bacilli > Listeria)
Genes are placed on KEGG's reference pathway by orthology. The organism may not use every step.

[Reactions]
L-Leucine <=> 4-Methyl-2-oxopentanoate. L-Leucine + 2-Oxoglutarate <=> 4-Methyl-2-oxopentanoate + L-Glutamate (R01090, EC 2.6.1.42). Catalysed by branched-chain amino acid aminotransferase: LAX80_004525.
4-Methyl-2-oxopentanoate + Thiamin diphosphate => 3-Methyl-1-hydroxybutyl-ThPP. 4-Methyl-2-oxopentanoate + Thiamin diphosphate <=> 3-Methyl-1-hydroxybutyl-ThPP + CO2 (R07601, EC 1.2.4.4). Catalysed by 2-oxoisovalerate dehydrogenase E1 component subunit alpha: LAX80_006515; 2-oxoisovalerate dehydrogenase E1 component subunit beta: LAX80_006520.
3-Methyl-1-hydroxybutyl-ThPP + Enzyme N6-(lipoyl)lysine <=> [Dihydrolipoyllysine-residue (2-methylpropanoyl)transferase] S-(3-methylbutanoyl)dihydrolipoyllysine + Thiamin diphosphate (R07602, EC 1.2.4.4). Catalysed by 2-oxoisovalerate dehydrogenase E1 component subunit alpha: LAX80_006515; 2-oxoisovalerate dehydrogenase E1 component subunit beta: LAX80_006520.
[Dihydrolipoyllysine-residue (2-methylpropanoyl)transferase] S-(3-methylbutanoyl)dihydrolipoyllysine => 3-Methylbutanoyl-CoA + Enzyme N6-(dihydrolipoyl)lysine. 3-Methylbutanoyl-CoA + Enzyme N6-(dihydrolipoyl)lysine <=> CoA + [Dihydrolipoyllysine-residue (2-methylpropanoyl)transferase] S-(3-methylbutanoyl)dihydrolipoyllysine (R04097, EC 2.3.1.168). Catalysed by 2-oxoisovalerate dehydrogenase E2 component (dihydrolipoyl transacylase): LAX80_006525.
Enzyme N6-(dihydrolipoyl)lysine => Enzyme N6-(lipoyl)lysine. Enzyme N6-(dihydrolipoyl)lysine + NAD+ <=> Enzyme N6-(lipoyl)lysine + NADH + H+ (R07618, EC 1.8.1.4). Catalysed by dihydrolipoyl dehydrogenase: lpdA (LAX80_004875), lpdA (LAX80_006510).
3-Methyl-2-oxobutanoic acid + Thiamin diphosphate => 2-Methyl-1-hydroxypropyl-ThPP. 3-Methyl-2-oxobutanoic acid + Thiamin diphosphate <=> 2-Methyl-1-hydroxypropyl-ThPP + CO2 (R07599, EC 1.2.4.4). Catalysed by 2-oxoisovalerate dehydrogenase E1 component subunit alpha: LAX80_006515; 2-oxoisovalerate dehydrogenase E1 component subunit beta: LAX80_006520.
2-Methyl-1-hydroxypropyl-ThPP + Enzyme N6-(lipoyl)lysine <=> [Dihydrolipoyllysine-residue (2-methylpropanoyl)transferase] S-(2-methylpropanoyl)dihydrolipoyllysine + Thiamin diphosphate (R07600, EC 1.2.4.4). Catalysed by 2-oxoisovalerate dehydrogenase E1 component subunit alpha: LAX80_006515; 2-oxoisovalerate dehydrogenase E1 component subunit beta: LAX80_006520.
(S)-3-Methyl-2-oxopentanoic acid + Thiamin diphosphate => 2-Methyl-1-hydroxybutyl-ThPP. (S)-3-Methyl-2-oxopentanoic acid + Thiamin diphosphate <=> 2-Methyl-1-hydroxybutyl-ThPP + CO2 (R07603, EC 1.2.4.4). Catalysed by 2-oxoisovalerate dehydrogenase E1 component subunit alpha: LAX80_006515; 2-oxoisovalerate dehydrogenase E1 component subunit beta: LAX80_006520.
Enzyme N6-(lipoyl)lysine + 2-Methyl-1-hydroxybutyl-ThPP => [Dihydrolipoyllysine-residue (2-methylpropanoyl)transferase] S-(2-methylbutanoyl)dihydrolipoyllysine + Thiamin diphosphate. 2-Methyl-1-hydroxybutyl-ThPP + Enzyme N6-(lipoyl)lysine <=> [Dihydrolipoyllysine-residue (2-methylpropanoyl)transferase] S-(2-methylbutanoyl)dihydrolipoyllysine + Thiamin diphosphate (R07604, EC 1.2.4.4). Catalysed by 2-oxoisovalerate dehydrogenase E1 component subunit alpha: LAX80_006515; 2-oxoisovalerate dehydrogenase E1 component subunit beta: LAX80_006520.
[Dihydrolipoyllysine-residue (2-methylpropanoyl)transferase] S-(2-methylbutanoyl)dihydrolipoyllysine => (S)-2-Methylbutanoyl-CoA + Enzyme N6-(dihydrolipoyl)lysine. (S)-2-Methylbutanoyl-CoA + Enzyme N6-(dihydrolipoyl)lysine <=> CoA + [Dihydrolipoyllysine-residue (2-methylpropanoyl)transferase] S-(2-methylbutanoyl)dihydrolipoyllysine (R03174, EC 2.3.1.168). Catalysed by 2-oxoisovalerate dehydrogenase E2 component (dihydrolipoyl transacylase): LAX80_006525.
Acetyl-CoA <=> Acetoacetyl-CoA. 2 Acetyl-CoA <=> CoA + Acetoacetyl-CoA (R00238, EC 2.3.1.9). Catalysed by acetyl-CoA C-acetyltransferase: LAX80_006730.
Acetyl-CoA + Acetoacetyl-CoA => (S)-3-Hydroxy-3-methylglutaryl-CoA. (S)-3-Hydroxy-3-methylglutaryl-CoA + CoA <=> Acetyl-CoA + H2O + Acetoacetyl-CoA (R01978, EC 2.3.3.10). Catalysed by hydroxymethylglutaryl-CoA synthase: LAX80_006735.
[Dihydrolipoyllysine-residue (2-methylpropanoyl)transferase] S-(2-methylpropanoyl)dihydrolipoyllysine => 2-Methylpropanoyl-CoA + Enzyme N6-(dihydrolipoyl)lysine. 2-Methylpropanoyl-CoA + Enzyme N6-(dihydrolipoyl)lysine <=> CoA + [Dihydrolipoyllysine-residue (2-methylpropanoyl)transferase] S-(2-methylpropanoyl)dihydrolipoyllysine (R02662, EC 2.3.1.168). Catalysed by 2-oxoisovalerate dehydrogenase E2 component (dihydrolipoyl transacylase): LAX80_006525.
L-Valine <=> 3-Methyl-2-oxobutanoic acid. L-Valine + 2-Oxoglutarate <=> 3-Methyl-2-oxobutanoic acid + L-Glutamate (R01214, EC 2.6.1.42). Catalysed by branched-chain amino acid aminotransferase: LAX80_004525.
2-Methyl-3-oxopropanoate => Propanoyl-CoA. 2-Methyl-3-oxopropanoate + CoA + NAD+ <=> Propanoyl-CoA + CO2 + NADH + H+ (R00922, EC 1.2.1.27). Catalysed by malonate-semialdehyde dehydrogenase (acetylating) / methylmalonate-semialdehyde dehydrogenase: iolA (LAX80_001710).
L-Isoleucine <=> (S)-3-Methyl-2-oxopentanoic acid. L-Isoleucine + 2-Oxoglutarate <=> (S)-3-Methyl-2-oxopentanoic acid + L-Glutamate (R02199, EC 2.6.1.42). Catalysed by branched-chain amino acid aminotransferase: LAX80_004525.

The pathway described above: Valine, leucine and isoleucine degradation - Listeria marthii
KEGG pathway lmar00280
Class: Metabolism > Amino acid metabolism
